# Citrate cycle (TCA cycle) - Mycolicibacterium boenickei
KEGG pathway mbok00020
Organism: Mycolicibacterium boenickei (Prokaryotes > Bacteria > Actinomycetota > Mycolicibacterium)
Projected from a reference pathway through KEGG orthologs, so not all of it need apply to this organism.
Class: Metabolism > Carbohydrate metabolism

The citrate cycle (TCA cycle, Krebs cycle) is an important aerobic pathway for the final steps of the oxidation of carbohydrates and fatty acids. The cycle starts with acetyl-CoA, the activated form of acetate, derived from glycolysis and pyruvate oxidation for carbohydrates and from beta oxidation of fatty acids. The two-carbon acetyl group in acetyl-CoA is transferred to the four-carbon compound of oxaloacetate to form the six-carbon compound of citrate. In a series of reactions two carbons in citrate are oxidized to CO2 and the reaction pathway supplies NADH for use in the oxidative phosphorylation and other metabolic processes. The pathway also supplies important precursor metabolites including 2-oxoglutarate. At the end of the cycle the remaining four-carbon part is transformed back to oxaloacetate. According to the genome sequence data, many organisms seem to lack genes for the full cycle, but contain genes for specific segments.

[Citrate cycle (TCA cycle, Krebs cycle) (module M00009, complete in this genome)]
Step 1: Acetyl-CoA + Oxaloacetate <=> Citrate. Citrate + CoA <=> Acetyl-CoA + H2O + Oxaloacetate (R00351, EC 2.3.3.1, 2.3.3.5). Catalysed by citrate synthase: MBOE_22660, gltA (MBOE_22700), gltA1 (MBOE_32930).
Step 2: Citrate <=> Isocitrate. Citrate <=> cis-Aconitate + H2O (R01325, EC 4.2.1.3). Catalysed by aconitate hydratase: MBOE_01600, acnA (MBOE_45050). Then: Isocitrate <=> cis-Aconitate + H2O (R01900, EC 4.2.1.3). Catalysed by aconitate hydratase: MBOE_01600, acnA. Alternatively: Citrate <=> Isocitrate (R01324, EC 4.2.1.3). Catalysed by aconitate hydratase: MBOE_01600, acnA.
Step 3: Isocitrate => 2-Oxoglutarate. Isocitrate + NADP+ <=> Oxalosuccinate + NADPH + H+ (R01899, EC 1.1.1.42). Catalysed by isocitrate dehydrogenase: MBOE_57500. Then: Oxalosuccinate <=> 2-Oxoglutarate + CO2 (R00268, EC 1.1.1.42). Catalysed by isocitrate dehydrogenase: MBOE_57500. Alternatively: Isocitrate + NADP+ <=> 2-Oxoglutarate + CO2 + NADPH + H+ (R00267, EC 1.1.1.42). Catalysed by isocitrate dehydrogenase: MBOE_57500.
Step 4: 2-Oxoglutarate + Enzyme N6-(lipoyl)lysine => [Dihydrolipoyllysine-residue succinyltransferase] S-succinyldihydrolipoyllysine. 2-Oxoglutarate + Thiamin diphosphate <=> 3-Carboxy-1-hydroxypropyl-ThPP + CO2 (R00621, EC 1.2.4.2). Catalysed by multifunctional 2-oxoglutarate metabolism enzyme: kgd (MBOE_29080). Then: 3-Carboxy-1-hydroxypropyl-ThPP + Enzyme N6-(lipoyl)lysine <=> [Dihydrolipoyllysine-residue succinyltransferase] S-succinyldihydrolipoyllysine + Thiamin diphosphate (R03316, EC 1.2.4.2). Catalysed by multifunctional 2-oxoglutarate metabolism enzyme: kgd. Alternatively: 2-Oxoglutarate + Enzyme N6-(lipoyl)lysine <=> [Dihydrolipoyllysine-residue succinyltransferase] S-succinyldihydrolipoyllysine + CO2 (R01700, EC 1.2.4.2). Catalysed by multifunctional 2-oxoglutarate metabolism enzyme: kgd.
Step 5: [Dihydrolipoyllysine-residue succinyltransferase] S-succinyldihydrolipoyllysine <=> Succinyl-CoA + Enzyme N6-(dihydrolipoyl)lysine. Succinyl-CoA + Enzyme N6-(dihydrolipoyl)lysine <=> CoA + [Dihydrolipoyllysine-residue succinyltransferase] S-succinyldihydrolipoyllysine (R02570, EC 2.3.1.61). Catalysed by multifunctional 2-oxoglutarate metabolism enzyme: kgd.
Step 6: Enzyme N6-(dihydrolipoyl)lysine <=> Enzyme N6-(lipoyl)lysine. Enzyme N6-(dihydrolipoyl)lysine + NAD+ <=> Enzyme N6-(lipoyl)lysine + NADH + H+ (R07618, EC 1.8.1.4). Catalysed by dihydrolipoyl dehydrogenase: lpdA (MBOE_02810), pdhD (MBOE_18470).
  Alternative to steps 4-5: 2-Oxoglutarate <=> Succinyl-CoA. 2 Reduced ferredoxin + Succinyl-CoA + CO2 + 2 H+ <=> 2 Oxidized ferredoxin + 2-Oxoglutarate + CoA (R01197, EC 1.2.7.11, 1.2.7.3). Catalysed by 2-oxoglutarate/2-oxoacid ferredoxin oxidoreductase subunit alpha: MBOE_33720; 2-oxoglutarate/2-oxoacid ferredoxin oxidoreductase subunit beta: orB (MBOE_33730).
Step 7: Succinyl-CoA <=> Succinate. ATP + Succinate + CoA <=> ADP + Orthophosphate + Succinyl-CoA (R00405, EC 6.2.1.5). Catalysed by succinyl-CoA synthetase alpha subunit: sucD (MBOE_24270); succinyl-CoA synthetase beta subunit: sucC (MBOE_24260).
Step 8: Succinate <=> Fumarate. Quinone + Succinate <=> Hydroquinone + Fumarate (R02164, EC 1.3.5.1). Catalysed by succinate dehydrogenase flavoprotein subunit: sdhA_1 (MBOE_15770), sdhA_2 (MBOE_57160); succinate dehydrogenase iron-sulfur subunit: MBOE_15760, sdhB (MBOE_57170); succinate dehydrogenase cytochrome b subunit: sdhC (MBOE_57140); succinate dehydrogenase membrane anchor subunit: MBOE_57150; succinate dehydrogenase flavoprotein subunit: frdA (MBOE_23110); succinate dehydrogenase iron-sulfur subunit: MBOE_23100; succinate dehydrogenase subunit C: frdC (MBOE_23090); succinate dehydrogenase subunit D: frdD (MBOE_23080).
Step 9: Fumarate <=> (S)-Malate. (S)-Malate <=> Fumarate + H2O (R01082, EC 4.2.1.2). Catalysed by fumarate hydratase, class II: fumC (MBOE_27150).
Step 10: (S)-Malate => Oxaloacetate. (S)-Malate + NAD+ <=> Oxaloacetate + NADH + H+ (R00342, EC 1.1.1.37). Catalysed by malate dehydrogenase: mdh (MBOE_56300). Alternatively: (S)-Malate + Quinone <=> Oxaloacetate + Hydroquinone (R00361, EC 1.1.5.4). Catalysed by malate dehydrogenase (quinone): mqo (MBOE_49610).

[Pyruvate oxidation, pyruvate => acetyl-CoA (module M00307, complete in this genome)]
Step 1: Pyruvate + Thiamin diphosphate => 2-(alpha-Hydroxyethyl)thiamine diphosphate. Pyruvate + Thiamin diphosphate <=> 2-(alpha-Hydroxyethyl)thiamine diphosphate + CO2 (R00014, EC 1.2.4.1). Catalysed by pyruvate dehydrogenase E1 component: aceE (MBOE_36040).
Step 2: 2-(alpha-Hydroxyethyl)thiamine diphosphate + Enzyme N6-(lipoyl)lysine <=> [Dihydrolipoyllysine-residue acetyltransferase] S-acetyldihydrolipoyllysine + Thiamin diphosphate (R03270, EC 1.2.4.1). Catalysed by pyruvate dehydrogenase E1 component: aceE.
Step 3: [Dihydrolipoyllysine-residue acetyltransferase] S-acetyldihydrolipoyllysine <=> Acetyl-CoA + Enzyme N6-(dihydrolipoyl)lysine. Acetyl-CoA + Enzyme N6-(dihydrolipoyl)lysine <=> CoA + [Dihydrolipoyllysine-residue acetyltransferase] S-acetyldihydrolipoyllysine (R02569, EC 2.3.1.12). Catalysed by pyruvate dehydrogenase E2 component (dihydrolipoyllysine-residue acetyltransferase): MBOE_36450.
  Alternative to steps 1-3: Pyruvate => Acetyl-CoA. Pyruvate + CoA + NAD+ <=> Acetyl-CoA + CO2 + NADH + H+ (R00209, EC 1.2.1.104). Catalysed by pyruvate dehydrogenase E1 component: aceE; dihydrolipoyl dehydrogenase: lpdA, pdhD; pyruvate dehydrogenase E2 component (dihydrolipoyllysine-residue acetyltransferase): MBOE_36450. Alternatively: 2 Reduced ferredoxin + Acetyl-CoA + CO2 + 2 H+ <=> 2 Oxidized ferredoxin + Pyruvate + CoA (R01196, EC 1.2.7.11). Catalysed by 2-oxoglutarate/2-oxoacid ferredoxin oxidoreductase subunit alpha: MBOE_33720; 2-oxoglutarate/2-oxoacid ferredoxin oxidoreductase subunit beta: orB.
Step 4: Enzyme N6-(dihydrolipoyl)lysine <=> Enzyme N6-(lipoyl)lysine. Reaction R07618 (lpdA, pdhD), as in step 6 of module M00009.

[Further reactions]
  Oxaloacetate => Phosphoenolpyruvate. GTP + Oxaloacetate <=> GDP + Phosphoenolpyruvate + CO2 (R00431, EC 4.1.1.32). Catalysed by phosphoenolpyruvate carboxykinase (GTP): pckG (MBOE_14280).
  Oxaloacetate => Phosphoenolpyruvate. ITP + Oxaloacetate <=> IDP + Phosphoenolpyruvate + CO2 (R00726, EC 4.1.1.32). Catalysed by phosphoenolpyruvate carboxykinase (GTP): pckG.
  Pyruvate => Oxaloacetate. ATP + Pyruvate + HCO3- <=> ADP + Orthophosphate + Oxaloacetate (R00344, EC 6.4.1.1). Catalysed by pyruvate carboxylase: pyc_1 (MBOE_32940), pyc_2 (MBOE_51290).

[Compounds on the reference map, across all species]
Pyruvate; Acetyl-CoA; 2-Oxoglutarate; Oxaloacetate; Succinate; Thiamin diphosphate; Phosphoenolpyruvate; Succinyl-CoA; Fumarate; (S)-Malate; Citrate; Isocitrate; cis-Aconitate; 2-(alpha-Hydroxyethyl)thiamine diphosphate; Oxalosuccinate; 3-Carboxy-1-hydroxypropyl-ThPP; Enzyme N6-(lipoyl)lysine; Enzyme N6-(dihydrolipoyl)lysine; [Dihydrolipoyllysine-residue succinyltransferase] S-succinyldihydrolipoyllysine; [Dihydrolipoyllysine-residue acetyltransferase] S-acetyldihydrolipoyllysine

[Modules complete in this genome]
  Citrate cycle, first carbon oxidation, oxaloacetate => 2-oxoglutarate (M00010)
  Citrate cycle, second carbon oxidation, 2-oxoglutarate => oxaloacetate (M00011)
  Gluconeogenesis, oxaloacetate => fructose-6P (M00003)
  Citrate cycle (TCA cycle, Krebs cycle) (M00009)
  Pyruvate oxidation, pyruvate => acetyl-CoA (M00307)
  Methylcitrate cycle (M00982)

[Related pathways]
  Glycolysis / Gluconeogenesis; Ascorbate and aldarate metabolism; Fatty acid biosynthesis; Fatty acid degradation; Oxidative phosphorylation; Arginine biosynthesis; Alanine, aspartate and glutamate metabolism; Valine, leucine and isoleucine degradation; Tyrosine metabolism; D-Amino acid metabolism; Glyoxylate and dicarboxylate metabolism
